One subsystem of Gut microbiome atlas model msp_0920, a genome-scale metabolic model of unclassified Prevotellaceae (metagenomic species pangenome msp_0920): 24 reactions.
The model file names no subsystems; reactions are grouped by the subsystem or pathway that their identifiers have in BiGG, VMH, KEGG or MetaCyc, so a group may be only a fragment of its pathway.

1. serine O-acetyltransferase, EC 2.3.1.30
   Acetyl-CoA + L-Serine -> CoA + O-Acetyl-L-serine  (cytosol)

2. O3-Acetyl-L-serine acetate-lyase (adding hydrogen sulfide), EC 2.5.1.47, 2.5.1.65, 4.2.99.8
   H2S + O-Acetyl-L-serine -> Acetate + H+ + L-Cysteine  (cytosol)

3. O-Acetyl-L-homoserine succinate-lyase (adding cysteine), EC 2.5.1.49, 4.2.99.9
   L-Cysteine + O-Acetyl-L-homoserine <-> Acetate + Cystathionine  (cytosol)

4. L-Cysteine L-homocysteine-lyase (deaminating), EC 4.1.99.1, 4.4.1.1, 4.4.1.8
   H2O + L-Cysteine -> NH3 + Pyruvate + H2S  (cytosol)

5. L-Cystine Lysteine-lyase (deaminating), EC 4.4.1.1, 4.4.1.8
   H2O + L-Cystine <-> NH3 + Pyruvate + Thiocysteine  (cytosol)

6. O-Acetyl-L-homoserine acetate-lyase (adding methanethiol), EC 2.5.1.49, 4.2.99.8, 4.2.99.10
   H2S + O-Acetyl-L-homoserine -> Acetate + H+ + Homocysteine  (cytosol)

7. S-Adenosyl-L-homocysteine hydrolase, EC 3.3.1.1
   Adenosine + Homocysteine -> H2O + S-Adenosyl-homocysteine  (cytosol)

8. S-Adenosyl-L-homocysteine homocysteinylribohydrolase, EC 3.2.2.9
   H2O + S-Adenosyl-homocysteine <-> Adenine + S-Ribosylhomocysteine  (cytosol)

9. 5-Methyltetrahydrofolate:L-homocysteine S-methyltransferase, EC 2.1.1.13, 2.1.1.14
   5-Methyltetrahydrofolate + Homocysteine -> L-Methionine + Tetrahydrofolate  (cytosol)

10. ATP:L-methione S-adenosyltransferase, EC 2.5.1.6
   H2O + ATP + L-Methionine <-> Phosphate + PPi + S-Adenosyl-L-methionine  (cytosol)

11. L-Methionine methanethiol-lyase (deaminating), EC 4.4.1.11
   H2O + L-Methionine <-> NH3 + 2-Oxobutyrate + MTTL  (cytosol)

12. O-Succinyl-L-homoserine succinate-lyase (adding cysteine), EC 2.5.1.48, 4.2.99.9, 2.5.1.-
   H2S + O-Succinyl-L-homoserine -> Succinate + H+ + Homocysteine  (cytosol)

13. L-Cysteine:oxygen oxidoreductase, EC 1.13.11.20
   O2 + L-Cysteine -> H+ + 3-Sulfinoalanine  (cytosol)

14. L-Cysteine:2-oxoglutarate aminotransferase, EC 2.6.1.3, 2.6.1.1
   2-Oxoglutarate + L-Cysteine <-> L-Glutamate + Mercaptopyruvate  (cytosol)

15. L-Cysteate:2-oxoglutarate aminotransferase, EC 2.6.1.1
   2-Oxoglutarate + L-Cysteate <-> L-Glutamate + 3-Sulfopyruvate  (cytosol)

16. 3-Sulfino-L-alanine:2-oxoglutarate aminotransferase, EC 2.6.1.1
   L-Glutamate + 3-Sulfinopyruvate -> 2-Oxoglutarate + 3-Sulfinoalanine  (cytosol)

17. L-Serine hydro-lyase (deaminating), EC 4.3.1.17
   L-Serine <-> H2O + Dehydroalanine  (cytosol)

18. Acetyl-CoA:L-homoserine O-acetyltransferase, EC 2.3.1.31
   Acetyl-CoA + L-Homoserine -> CoA + O-Acetyl-L-homoserine  (cytosol)

19. O-Acetyl-L-homoserine acetate-lyase (adding methanethiol), EC 2.5.1.49
   H2S2O3 + O-Acetyl-L-homoserine + trdrd -> Acetate + Sulfite + Homocysteine + trdox  (cytosol)

20. Succinyl-CoA:L-homoserine O-succinyltransferase, EC 2.3.1.46
   Succinyl-CoA + L-Homoserine -> CoA + O-Succinyl-L-homoserine  (cytosol)

21. O-Succinyl-L-homoserine succinate-lyase (adding cysteine), EC 2.5.1.48, 4.2.99.9
   H2O + O-Succinyl-L-homoserine -> NH3 + Succinate + H+ + 2-Oxobutyrate  (cytosol)

22. S-Adenosylmethioninamine:putrescine 3-aminopropyltransferase, EC 2.5.1.16
   Putrescine + S-Adenosylmethioninamine -> H+ + 5-Methylthioadenosine + Spermidine  (cytosol)

23. S-Adenosylmethioninamine:putrescine 3-aminopropyltransferase, EC 2.5.1.16, 2.5.1.22
   Spermidine + S-Adenosylmethioninamine -> H+ + 5-Methylthioadenosine + Spermine  (cytosol)

24. L-cysteate bisulfite-lyase (deaminating), EC 4.4.1.25
   H2O + L-Cysteate -> NH3 + Pyruvate + Sulfite  (cytosol)

Subsystem: Cysteine and methionine metabolism